Fatty acid oxidation in Pseudomonas stutzeri ATCC 17588 LMG 11199
Subsystem of AGORA2 Pseudomonas stutzeri ATCC 17588 LMG 11199, a genome-scale metabolic model of Pseudomonas stutzeri ATCC 17588 LMG 11199, version 2.01. It holds 9 reactions and 9 genes.
Reactions are grouped by the subsystem they have in other AGORA2 strains.

reaction | equation | compartment | EC | gene rule | PMID
ACACT2r: acetyl-CoA C-acyltransferase (butanoyl-CoA) (r) | Acetyl-CoA + Butanoyl-CoA ⇌ 3-Oxohexanoyl-CoA + Coenzyme A | cytoplasm | 2.3.1.16 | Psudomonas_stutzeri_ATCC_17588_LMG_11199__.RAST.CDS.2809 or Psudomonas_stutzeri_ATCC_17588_LMG_11199__.RAST.CDS.2611 or Psudomonas_stutzeri_ATCC_17588_LMG_11199__.RAST.CDS.1419 or Psudomonas_stutzeri_ATCC_17588_LMG_11199__.RAST.CDS.3029 or Psudomonas_stutzeri_ATCC_17588_LMG_11199__.RAST.CDS.1419 or Psudomonas_stutzeri_ATCC_17588_LMG_11199__.RAST.CDS.3029 or Psudomonas_stutzeri_ATCC_17588_LMG_11199__.RAST.CDS.2809 or Psudomonas_stutzeri_ATCC_17588_LMG_11199__.RAST.CDS.2611 | -
ACACT3r: acetyl-CoA C-acyltransferase (hexanoyl-CoA) (r) | Acetyl-CoA + Hexanoyl-CoA (n-C6:0CoA) ⇌ 3-Oxooctanoyl-CoA + Coenzyme A | cytoplasm | 2.3.1.16 | Psudomonas_stutzeri_ATCC_17588_LMG_11199__.RAST.CDS.2809 or Psudomonas_stutzeri_ATCC_17588_LMG_11199__.RAST.CDS.2611 or Psudomonas_stutzeri_ATCC_17588_LMG_11199__.RAST.CDS.1419 or Psudomonas_stutzeri_ATCC_17588_LMG_11199__.RAST.CDS.3029 | -
ACACT4r: acetyl-CoA C-acyltransferase (octanoyl-CoA) (r) | Acetyl-CoA + Octanoyl-CoA (n-C8:0CoA) ⇌ 3-Oxodecanoyl-CoA + Coenzyme A | cytoplasm | 2.3.1.16 | Psudomonas_stutzeri_ATCC_17588_LMG_11199__.RAST.CDS.1419 or Psudomonas_stutzeri_ATCC_17588_LMG_11199__.RAST.CDS.3029 or Psudomonas_stutzeri_ATCC_17588_LMG_11199__.RAST.CDS.2809 or Psudomonas_stutzeri_ATCC_17588_LMG_11199__.RAST.CDS.2611 | -
ACACT5r: acetyl-CoA C-acyltransferase (decanoyl-CoA) (r) | Acetyl-CoA + Decanoyl-CoA (n-C10:0CoA) ⇌ 3-Oxododecanoyl-CoA + Coenzyme A | cytoplasm | 2.3.1.16 | Psudomonas_stutzeri_ATCC_17588_LMG_11199__.RAST.CDS.3029 or Psudomonas_stutzeri_ATCC_17588_LMG_11199__.RAST.CDS.1419 or Psudomonas_stutzeri_ATCC_17588_LMG_11199__.RAST.CDS.2611 or Psudomonas_stutzeri_ATCC_17588_LMG_11199__.RAST.CDS.2809 | -
ACACT6r: acetyl-CoA C-acyltransferase (dodecanoyl-CoA) (r) | Acetyl-CoA + Dodecanoyl-CoA (n-C12:0CoA) ⇌ 3-Oxotetradecanoyl-CoA + Coenzyme A | cytoplasm | 2.3.1.16 | Psudomonas_stutzeri_ATCC_17588_LMG_11199__.RAST.CDS.1419 or Psudomonas_stutzeri_ATCC_17588_LMG_11199__.RAST.CDS.3029 or Psudomonas_stutzeri_ATCC_17588_LMG_11199__.RAST.CDS.2809 or Psudomonas_stutzeri_ATCC_17588_LMG_11199__.RAST.CDS.2611 | -
ACACT7r: acetyl-CoA C-acyltransferase (tetradecanoyl-CoA) (r) | Acetyl-CoA + Tetradecanoyl-CoA (n-C14:0CoA) ⇌ 3-oxopalmitoyl-CoA(4-) + Coenzyme A | cytoplasm | 2.3.1.16 | Psudomonas_stutzeri_ATCC_17588_LMG_11199__.RAST.CDS.2611 or Psudomonas_stutzeri_ATCC_17588_LMG_11199__.RAST.CDS.2809 or Psudomonas_stutzeri_ATCC_17588_LMG_11199__.RAST.CDS.3029 or Psudomonas_stutzeri_ATCC_17588_LMG_11199__.RAST.CDS.1419 | -
ACCOAC: Acetyl Coenzyme A Carboxylase | Acetyl-CoA + ATP + Bicarbonate → ADP + proton + Malonyl-CoA + hydrogenphosphate | cytoplasm | 6.4.1.2 | Psudomonas_stutzeri_ATCC_17588_LMG_11199__.RAST.CDS.1918 | -
MCOATA: Malonyl Coenzyme A-Acp Transacylase | acyl carrier protein + Malonyl-CoA ⇌ Coenzyme A + Malonyl-[acyl-carrier protein] | cytoplasm | 2.3.1.85 | Psudomonas_stutzeri_ATCC_17588_LMG_11199__.RAST.CDS.127 or Psudomonas_stutzeri_ATCC_17588_LMG_11199__.RAST.CDS.2476 | -
ACOATA: Acetyl Coenzyme A Acp Transacylase | acyl carrier protein + Acetyl-CoA ⇌ Acetyl-ACP + Coenzyme A | cytoplasm | 2.3.1.38 | Psudomonas_stutzeri_ATCC_17588_LMG_11199__.RAST.CDS.2479 and Psudomonas_stutzeri_ATCC_17588_LMG_11199__.RAST.CDS.2255 | -

Genes: Psudomonas_stutzeri_ATCC_17588_LMG_11199__.RAST.CDS.2809, Psudomonas_stutzeri_ATCC_17588_LMG_11199__.RAST.CDS.2611, Psudomonas_stutzeri_ATCC_17588_LMG_11199__.RAST.CDS.1419, Psudomonas_stutzeri_ATCC_17588_LMG_11199__.RAST.CDS.3029, Psudomonas_stutzeri_ATCC_17588_LMG_11199__.RAST.CDS.1918, Psudomonas_stutzeri_ATCC_17588_LMG_11199__.RAST.CDS.2479, Psudomonas_stutzeri_ATCC_17588_LMG_11199__.RAST.CDS.2255, Psudomonas_stutzeri_ATCC_17588_LMG_11199__.RAST.CDS.127, Psudomonas_stutzeri_ATCC_17588_LMG_11199__.RAST.CDS.2476